A KEGG organism pathway
Organism: Propithecus coquereli (Coquerel's sifaka) (Eukaryotes > Animals > Mammals > Primates)
Derived from the reference map by orthology, which does not show that the pathway is active here.

[Genes]
* CD46 (105805868): membrane cofactor protein isoform X1 [K04007]
* CD80 (105806381): T-lymphocyte activation antigen CD80 [K05412]
* CD86 (105806444): T-lymphocyte activation antigen CD86 [K05413]
* CXADR (105809220): coxsackievirus and adenovirus receptor isoform X1 [K06788]

This pathway is Virion - Adenovirus - Propithecus coquereli (Coquerel's sifaka).
KEGG pathway pcoq03267
Class: Genetic Information Processing > Information processing in viruses
